Regulon: Aradu.YC3RY targets
Species: Arachis duranensis
Database: PlantRegMap
Method: promoter scan with the factor's binding motif, no further support

Genes with the motif in their promoter (289):
Aradu.02JIK, Aradu.03ENG, Aradu.03MDB, Aradu.0SE16, Aradu.116JI, Aradu.11E6F, Aradu.132XZ, Aradu.169AP, Aradu.178ZW, Aradu.17EG7, Aradu.1J9X4, Aradu.1LE3M, Aradu.1NQ0K, Aradu.1Q29T, Aradu.24T9Z, Aradu.25F61, Aradu.26FXG, Aradu.289WG, Aradu.28K5D, Aradu.2KP6G, Aradu.2L462, Aradu.2M8T2, Aradu.2RJ2G, Aradu.30RPU, Aradu.31MKB,
Aradu.3D2PD, Aradu.3N4WU, Aradu.3RZ4S, Aradu.3SF6Q, Aradu.3Y156, Aradu.4065G, Aradu.42MBK, Aradu.456DR, Aradu.465G0, Aradu.46M2Y, Aradu.4E997, Aradu.4G6QW, Aradu.4GU5A, Aradu.4LR8A, Aradu.4V0ZJ, Aradu.4WT7F, Aradu.4WZ75, Aradu.4XY1G, Aradu.529CR, Aradu.56AVW, Aradu.576MC, Aradu.5DD09, Aradu.5I35R, Aradu.5U1YY, Aradu.623R5,
Aradu.62L8D, Aradu.634DQ, Aradu.66D5S, Aradu.67AV0, Aradu.6C55N, Aradu.6R1FB, Aradu.6R3YG, Aradu.6T93V, Aradu.6YX1J, Aradu.72HG2, Aradu.76JP0, Aradu.78XN5, Aradu.7B3WN, Aradu.7HZ4H, Aradu.7L9NI, Aradu.7SM9X, Aradu.7V0I6, Aradu.7Z5UA, Aradu.80DIT, Aradu.823H0, Aradu.82Y0S, Aradu.82Z5F, Aradu.8A4EQ, Aradu.8C4W9, Aradu.8J4AH,
Aradu.8V2W5, Aradu.8VQ35, Aradu.8W0I3, Aradu.92CC5, Aradu.94JFH, Aradu.955D0, Aradu.957I3, Aradu.98IEA, Aradu.9A7HH, Aradu.9FN01, Aradu.9X7AL, Aradu.9Z3PB, Aradu.A16L8, Aradu.A2JSU, Aradu.A2NGY, Aradu.A30DI, Aradu.A43AM, Aradu.A79KF, Aradu.AGD1Y, Aradu.AM533, Aradu.APS1R, Aradu.AQ5JR, Aradu.ATS4X, Aradu.AYQ5S, Aradu.B1RD2,
Aradu.B2QV1, Aradu.B7E42, Aradu.B7KG4, Aradu.B9QD5, Aradu.BI4HI, Aradu.BN23V, Aradu.BQ14D, Aradu.BQ4KS, Aradu.C13LV, Aradu.C2MQV, Aradu.C8QUK, Aradu.C9QSM, Aradu.CU0M3, Aradu.D0VIG, Aradu.D32JJ, Aradu.D3WBN, Aradu.D51RM, Aradu.DU822, Aradu.DUJ9J, Aradu.E5LC7, Aradu.E81HF, Aradu.E8BLM, Aradu.E8VD0, Aradu.EM87N, Aradu.EP9MB,
Aradu.EYV3C, Aradu.F0BNN, Aradu.F498Z, Aradu.F9DJ1, Aradu.FD1EB, Aradu.FE88X, Aradu.FF7N2, Aradu.FG89G, Aradu.FIG9Q, Aradu.FL7G4, Aradu.FLE7W, Aradu.G2GUD, Aradu.G2M5K, Aradu.G33WU, Aradu.G3WB9, Aradu.GD6ZB, Aradu.GH61D, Aradu.GJH4J, Aradu.GU21D, Aradu.GY2KP, Aradu.H0X9T, Aradu.H1NA1, Aradu.H6QXG, Aradu.H9ZML, Aradu.HA5JM,
Aradu.HGJ4G, Aradu.HQ61H, Aradu.HRK7G, Aradu.HTL3B, Aradu.I567U, Aradu.I89Q1, Aradu.I8ZUP, Aradu.IBE4R, Aradu.IFW30, Aradu.IJU49, Aradu.IM1JQ, Aradu.INY0U, Aradu.IRK0C, Aradu.J17YE, Aradu.J21EA, Aradu.J2GBI, Aradu.JCT0J, Aradu.JHY01, Aradu.JLC7N, Aradu.JR0NL, Aradu.JS5G9, Aradu.K2XX4, Aradu.K3P5U, Aradu.K3PFV, Aradu.K4TW5,
Aradu.KAA61, Aradu.KF6LM, Aradu.KJX0D, Aradu.KV3DB, Aradu.L2RLN, Aradu.L4S2F, Aradu.L51MW, Aradu.LBU2P, Aradu.LG52R, Aradu.LR05I, Aradu.LT0PW, Aradu.LU7VG, Aradu.LY2X5, Aradu.M0JX8, Aradu.M1XBW, Aradu.M5JNP, Aradu.M9YMG, Aradu.MA2VU, Aradu.MA7UX, Aradu.MI5GB, Aradu.MJ6HP, Aradu.MN6BD, Aradu.MVB2G, Aradu.N236U, Aradu.N3CKM,
Aradu.NEA8T, Aradu.NIR3G, Aradu.NKZ3U, Aradu.NP782, Aradu.NV91Q, Aradu.NW4LN, Aradu.NXB9J, Aradu.P0791, Aradu.P5G0N, Aradu.P72UN, Aradu.P83G5, Aradu.PAB5E, Aradu.PE481, Aradu.PK4JR, Aradu.PM81Q, Aradu.PPZ01, Aradu.Q74PH, Aradu.Q82AP, Aradu.Q8Q73, Aradu.Q9E1W, Aradu.QD6T9, Aradu.QH2NX, Aradu.QI4L1, Aradu.QIA7N, Aradu.QW40W,
Aradu.R6ATW, Aradu.RCA9S, Aradu.REU40, Aradu.RF6YA, Aradu.RGC9H, Aradu.RR0EZ, Aradu.RT9LH, Aradu.S4UJD, Aradu.S66KS, Aradu.S6K6E, Aradu.S7I0N, Aradu.SF16R, Aradu.SW1CB, Aradu.T1NFP, Aradu.T247R, Aradu.T4W22, Aradu.T6D9X, Aradu.T6HPR, Aradu.TA18F, Aradu.TDR0L, Aradu.TH6GD, Aradu.TM4AV, Aradu.TV7E0, Aradu.U0WRW, Aradu.U13TY,
Aradu.U4Z04, Aradu.U6D7V, Aradu.U75R0, Aradu.U8RC7, Aradu.UB1WP, Aradu.UBN0Y, Aradu.UGD4H, Aradu.UGL1W, Aradu.UYE4U, Aradu.V29E0, Aradu.V3TV0, Aradu.V4CWI, Aradu.V5DI4, Aradu.VB832, Aradu.VK4Q9, Aradu.VN7RI, Aradu.VQ4A8, Aradu.VY3C1, Aradu.W5MUR, Aradu.WED76, Aradu.WVP33, Aradu.X7413, Aradu.XJ6TW, Aradu.XLV7R, Aradu.XR1BF,
Aradu.XW1R1, Aradu.Y68FY, Aradu.YG5JS, Aradu.YMQ4S, Aradu.YVL4Q, Aradu.YZ1UD, Aradu.Z1GTY, Aradu.Z5Q67, Aradu.Z6Z82, Aradu.Z7SDW, Aradu.ZA95C, Aradu.ZE4P0, Aradu.ZV9H6, Aradu.ZX248
